Protein export - Mumia qirimensis
KEGG pathway mqr03060
Organism: Mumia qirimensis (Prokaryotes > Bacteria > Actinomycetota > Mumia)
Genes are placed on KEGG's reference pathway by orthology. The organism may not use every step.
Only part of this genome's gene assignments is listed here.
Class: Genetic Information Processing > Folding, sorting and degradation

Genes
* ffs (AB3M34_01290): signal recognition particle 4.5S RNA [K01983]
* secA (AB3M34_17555): preprotein translocase subunit SecA [K03070; EC 7.4.2.8]
* secE (AB3M34_18830): preprotein translocase subunit SecE [K03073]
* secG (AB3M34_12150): preprotein translocase subunit SecG [K03075]
* secY (AB3M34_18555): preprotein translocase subunit SecY [K03076]
* lepB (AB3M34_14020): signal peptidase I [K03100; EC 3.4.21.89]
* lepB (AB3M34_14025): signal peptidase I [K03100; EC 3.4.21.89]
* lspA (AB3M34_09225): signal peptidase II [K03101; EC 3.4.23.36]
* ffh (AB3M34_14375): signal recognition particle subunit SRP54 [K03106; EC 3.6.5.4]
* ftsY (AB3M34_14425): fused signal recognition particle receptor [K03110]
* tatA (AB3M34_11435): sec-independent protein translocase protein TatA [K03116]
* tatC (AB3M34_11430): sec-independent protein translocase protein TatC [K03118]
* yajC (AB3M34_10075): preprotein translocase subunit YajC [K03210]
* yidC (AB3M34_22140): YidC/Oxa1 family membrane protein insertase [K03217]
* secD (AB3M34_09740): SecD/SecF fusion protein [K12257]
